MapMan bin: RNA processing > pre-mRNA splicing > U12-type-intron-specific minor spliceosome > splicing factor (RBM48)
Species: Populus trichocarpa
Database: MapMan bin assignment (PLAZA 5.0)
Identifier: 16.2.4.4
Parent bin: RNA processing > pre-mRNA splicing > U12-type-intron-specific minor spliceosome

Genes assigned to this bin (2):
- Potri.006G221301
- LOC7481688 (uncharacterized LOC7481688)
